Organism: Sparus aurata. Proteins placed by automatic annotation (unreviewed entries).

Sub-pathway: creatine from L-arginine and glycine
Step 1 of 2: glycine amidinotransferase (EC 2.1.4.1). Genes: gatm (A0A671XX23)
  L-arginine + glycine = guanidinoacetate + L-ornithine [RHEA:13201]

Pathway: creatine biosynthesis (amine and polyamine biosynthesis) in Sparus aurata.
